MapMan bin: DNA damage response > DNA damage sensing and signalling > DNA damage checkpoint activation > 9-1-1 DNA damage sensor complex > component HUS1
Species: Magnolia biondii
Database: MapMan bin assignment (PLAZA 5.0)
Identifier: 14.1.3.2.3
Parent bin: DNA damage response > DNA damage sensing and signalling > DNA damage checkpoint activation > 9-1-1 DNA damage sensor complex

Genes assigned to this bin (2):
- MBI08_g32097_MAGBIO
- MBI06_g17213_MAGBIO
